L-cysteine biosynthesis in Luteimonas aestuarii

Class: Amino-acid biosynthesis. Proteins placed by automatic annotation (unreviewed entries).

Sub-pathway: L-cysteine from L-serine
Step 1 of 2. Genes: E2F46_16455 (A0A4R5TPK8)
  succinyl-CoA + L-serine = O-succinyl-L-serine + CoA [RHEA:52820]
Step 2 of 2: cysteine synthase (EC 2.5.1.47). Genes: cysK (E2F46_03275, A0A4R5U0W8), cysK (E2F46_04450, A0A4R5U1G9)
  O-acetyl-L-serine + hydrogen sulfide = L-cysteine + acetate [RHEA:14829]
